Organism: Rattus norvegicus (translated from human by orthology)
Evidence: text mining, prediction, high-throughput screens or automatic expansion of pathway diagrams; not curated as such by hand

Text-mined or predicted regulation:
1. Transcription factors without a cited paper, each regulates transcription of [this gene product]: A0A8I5ZMQ8, Gata2 [ENCODE-distal, PAZAR, DoRothEA confidence D]; A6HC66, Fos, Gata3, Hnf4a, Prdm14, Runx1 [PAZAR, DoRothEA confidence D]; E2f6, Ep300, Max, Nfya, Nfyb, Tbp [ENCODE-distal]; Ets1 [ARACNe-GTEx, PAZAR, ReMap, DoRothEA confidence B]; Foxa1 [HOCOMOCO, JASPAR, PAZAR, DoRothEA confidence C]; Jun [ENCODE-distal, RegNetwork, TRED, DoRothEA confidence D]; Twist1 [ReMap, DoRothEA confidence D]; Usf2 [RegNetwork, TRED, DoRothEA confidence D]

Target: A6KIE5
Identifier: A6KIE5